LRP3: predicted functional interactions
Reactome functional interaction network. Organism: Homo sapiens.

- LRP3 has a predicted functional interaction (classifier score) with LRP12 (0.93).